L-tryptophan biosynthesis in Tunturiibacter empetritectus

Class: Amino-acid biosynthesis. Proteins placed by automatic annotation (unreviewed entries).

Sub-pathway: L-tryptophan from chorismate
Step 1 of 5: anthranilate synthase (EC 4.1.3.27). Genes: trpE (HDF08_000562, A0A852VE12)
  chorismate + L-glutamine = anthranilate + pyruvate + L-glutamate + H(+) [RHEA:21732]
Step 2 of 5: anthranilate phosphoribosyltransferase (EC 2.4.2.18). Genes: trpD (HDF08_003002, A0A852VGY7)
  N-(5-phospho-beta-D-ribosyl)anthranilate + diphosphate = 5-phospho-alpha-D-ribose 1-diphosphate + anthranilate [RHEA:11768]
Step 3 of 5: phosphoribosylanthranilate isomerase (EC 5.3.1.24). Genes: trpF (HDF08_003746, A0A852VIU1)
  N-(5-phospho-beta-D-ribosyl)anthranilate = 1-(2-carboxyphenylamino)-1-deoxy-D-ribulose 5-phosphate [RHEA:21540]
Step 4 of 5: indole-3-glycerol-phosphate synthase (EC 4.1.1.48). Genes: trpC (HDF08_003747, A0A852VFL0)
  1-(2-carboxyphenylamino)-1-deoxy-D-ribulose 5-phosphate + H(+) = (1S,2R)-1-C-(indol-3-yl)glycerol 3-phosphate + CO2 + H2O [RHEA:23476]
Step 5 of 5: tryptophan synthase (EC 4.2.1.20). Genes: trpB (HDF08_004282, A0A852VH83), trpA (HDF08_004281, A0A852VS67)
  (1S,2R)-1-C-(indol-3-yl)glycerol 3-phosphate + L-serine = D-glyceraldehyde 3-phosphate + L-tryptophan + H2O [RHEA:10532]
